Pathway: Glycine, serine and threonine metabolism - Bremia lactucae (lettuce downy mildew)
KEGG pathway blac00260
Organism: Bremia lactucae (lettuce downy mildew) (Eukaryotes > Protists > Stramenopiles > Oomycetes)
Genes are placed on KEGG's reference pathway by orthology. The organism may not use every step.
Only part of this genome's gene assignments is listed here.
Class: Metabolism > Amino acid metabolism

Serine is derived from 3-phospho-D-glycerate, an intermediate of glycolysis, and glycine is derived from serine. Threonine is an essential amino acid, which animals cannot synthesize. In bacteria and plants, threonine is derived from aspartate.

Glycine cleavage system (module M00621, complete in this genome):
(1) Glycine + Lipoylprotein <=> [Protein]-S8-aminomethyldihydrolipoyllysine + CO2 (R03425, EC 1.4.4.2). Catalysed by glycine cleavage system P protein (glycine dehydrogenase): CCR75_006968 (94350703).
(2) [Protein]-S8-aminomethyldihydrolipoyllysine + Tetrahydrofolate <=> Dihydrolipoylprotein + 5,10-Methylenetetrahydrofolate + Ammonia (R04125, EC 2.1.2.10). Catalysed by glycine cleavage system T protein (aminomethyltransferase): CCR75_009249 (94352962).
(3) Dihydrolipoylprotein => Lipoylprotein. Dihydrolipoylprotein + NAD+ <=> Lipoylprotein + NADH + H+ (R03815, EC 1.8.1.4). Catalysed by dihydrolipoyl dehydrogenase: CCR75_000035 (94343814).
(4) From the substrate of step 2: Glycine + Tetrahydrofolate => Ammonia + 5,10-Methylenetetrahydrofolate. Glycine + Tetrahydrofolate + NAD+ <=> 5,10-Methylenetetrahydrofolate + Ammonia + CO2 + NADH + H+ (R01221, EC 1.4.1.27). Catalysed by glycine cleavage system P protein (glycine dehydrogenase): CCR75_006968; dihydrolipoyl dehydrogenase: CCR75_000035; glycine cleavage system T protein (aminomethyltransferase): CCR75_009249.

Cysteine biosynthesis, homocysteine + serine => cysteine (module M00338, complete in this genome):
(1) L-Serine + L-Homocysteine => L-Cystathionine. L-Serine + L-Homocysteine <=> L-Cystathionine + H2O (R01290, EC 4.2.1.22). Catalysed by cystathionine beta-synthase: CCR75_000355 (94344134).
(2) L-Cystathionine <=> L-Cysteine. L-Cystathionine + H2O <=> L-Cysteine + Ammonia + 2-Oxobutanoate (R01001, EC 4.4.1.1). Catalysed by cystathionine gamma-lyase: CCR75_000868 (94344645).

Further reactions:
* L-Homoserine => O-Phospho-L-homoserine. ATP + L-Homoserine <=> ADP + O-Phospho-L-homoserine (R01771, EC 2.7.1.39). Catalysed by homoserine kinase: CCR75_009196 (94352910).
* O-Phospho-L-homoserine => L-Threonine. O-Phospho-L-homoserine + H2O <=> L-Threonine + Orthophosphate (R01466, EC 4.2.3.1). Catalysed by threonine synthase: CCR75_007862 (94351589).
* Glycine <=> L-Serine. 5,10-Methylenetetrahydrofolate + Glycine + H2O <=> Tetrahydrofolate + L-Serine (R00945, EC 2.1.2.1). Catalysed by glycine hydroxymethyltransferase: CCR75_000798 (94344575), CCR75_001301 (94345076).
* L-Serine => Pyruvate. L-Serine <=> Pyruvate + Ammonia (R00220, EC 4.3.1.19). Catalysed by threonine dehydratase: CCR75_000023 (94343802).
* Betaine aldehyde => Betaine. Betaine aldehyde + NAD+ + H2O <=> Betaine + NADH + 2 H+ (R02565, EC 1.2.1.8). Catalysed by aldehyde dehydrogenase family 7 member A1: CCR75_002397 (94346165), CCR75_006647 (94350386).
* Betaine aldehyde => Betaine. Betaine aldehyde + NADP+ + H2O <=> Betaine + NADPH + 2 H+ (R02566, EC 1.2.1.8). Catalysed by aldehyde dehydrogenase family 7 member A1: CCR75_002397, CCR75_006647.
* Glycine <=> L-2-Amino-3-oxobutanoic acid. Acetyl-CoA + Glycine <=> CoA + L-2-Amino-3-oxobutanoic acid (R00371, EC 2.3.1.29). Catalysed by glycine C-acetyltransferase: CCR75_003034 (94346802).
* Glycine <=> Glyoxylate. Glycine + 2-Oxoglutarate <=> Glyoxylate + L-Glutamate (R00372, EC 2.6.1.44). Catalysed by alanine-glyoxylate transaminase / serine-glyoxylate transaminase / serine-pyruvate transaminase: CCR75_003826 (94347590).
* L-Threonine => 2-Oxobutanoate. L-Threonine <=> 2-Oxobutanoate + Ammonia (R00996, EC 4.3.1.19). Catalysed by threonine dehydratase: CCR75_000023.
* L-Threonine => L-2-Amino-3-oxobutanoic acid. L-Threonine + NAD+ <=> L-2-Amino-3-oxobutanoic acid + NADH + H+ (R01465, EC 1.1.1.103). Catalysed by threonine 3-dehydrogenase: CCR75_004848 (94348605).
* L-Serine <=> Hydroxypyruvate. L-Serine + Pyruvate <=> Hydroxypyruvate + L-Alanine (R00585, EC 2.6.1.51). Catalysed by alanine-glyoxylate transaminase / serine-glyoxylate transaminase / serine-pyruvate transaminase: CCR75_003826.
* L-Serine <=> Glycine. L-Serine + Glyoxylate <=> Hydroxypyruvate + Glycine (R00588, EC 2.6.1.45). Catalysed by alanine-glyoxylate transaminase / serine-glyoxylate transaminase / serine-pyruvate transaminase: CCR75_003826.
* L-Serine <=> D-Serine (R00589, EC 5.1.1.18). Catalysed by serine racemase: CCR75_001382 (94345157).
* L-Serine => L-Cysteine. L-Serine + Hydrogen sulfide <=> L-Cysteine + H2O (R00891, EC 4.2.1.22). Catalysed by cystathionine beta-synthase: CCR75_000355.
* D-Glycerate => 3-Phospho-D-glycerate. ATP + D-Glycerate <=> ADP + 3-Phospho-D-glycerate (R01514, EC 2.7.1.31). Catalysed by D-glycerate 3-kinase: CCR75_000505 (94344283).
* 2-Phospho-D-glycerate <=> 3-Phospho-D-glycerate (R01518, EC 5.4.2.11). Catalysed by 2,3-bisphosphoglycerate-dependent phosphoglycerate mutase: CCR75_005069 (94348824), CCR75_005952 (94349697).

Modules complete in this genome:
* Cysteine biosynthesis, homocysteine + serine => cysteine (M00338)
* Glycine cleavage system (M00621)
